Propanoate degradation in Acidithiobacillus thiooxidans ATCC 19377

Class: Organic acid metabolism. Proteins placed by automatic annotation (unreviewed entries).

Member: 2-methylcitrate dehydratase (EC 4.2.1.79). Genes: prpD (GCD22_01765, A0A5P9XQB8)
  (2S,3S)-2-methylcitrate = 2-methyl-cis-aconitate + H2O [RHEA:17725]
